# RNA biosynthesis > transcriptional regulation > Homeobox  transcription factor superfamily > transcription factor (BEL)

Organism: Allium sativum
Source: MapMan bin assignment (PLAZA 5.0)

Genes assigned to this bin (17):
Asa5G00408, Asa5G01576, Asa7G02433, Asa0G04568, Asa4G06183, Asa0G04566, Asa2G05382, Asa0G00959, Asa5G01568, Asa2G05381, Asa4G00379, Asa7G03186, Asa6G01110, Asa6G01838, Asa3G01814, Asa8G06000, Asa0G04567

Identifier: 15.5.3.5
Parent bin: RNA biosynthesis > transcriptional regulation > Homeobox  transcription factor superfamily
